EMBL GEMs Psychrilyobacter atlanticus DSM 19335: Glycine, serine, alanine, and threonine metabolism
Organism: Psychrilyobacter atlanticus DSM 19335
3 reactions and 6 genes.
The model file names no subsystems; reactions are grouped by the subsystem or pathway that their identifiers have in BiGG, VMH, KEGG or MetaCyc, so a group may be only a fragment of its pathway.

- L-Homoserine + NAD+ <=> L-Aspartate 4-semialdehyde + H+ + NADH in the cytosol. HSDx (EC 1.1.1.3), encoded by WP_051251693.1.
- L-Allo-threonine => Acetaldehyde + Glycine in the cytosol. L-allo-Threonine Aldolase (EC 4.1.2.5), encoded by WP_028856036.1 or WP_028856728.1 or WP_028857015.1.
- L-Threonine => Acetaldehyde + Glycine in the cytosol. Threonine aldolase (EC 4.1.2.5), encoded by WP_028855492.1 or WP_028856036.1 or WP_028856728.1 or WP_028857015.1 or WP_028857510.1.